Pathway: Tryptophan metabolism - Martes martes (European pine marten)
KEGG pathway mmaq00380
Organism: Martes martes (European pine marten)
The steps and any description are KEGG's general ones. This genome's genes are matched to them by orthology.
Only part of this genome's gene assignments is listed here.
Class: Metabolism > Amino acid metabolism

## Reactions
* L-Tryptophan => L-Formylkynurenine. L-Tryptophan + Oxygen <=> L-Formylkynurenine (R00678, EC 1.13.11.52). Catalysed by indoleamine 2,3-dioxygenase: IDO2 (308338687).
* 2-Amino-3-carboxymuconate semialdehyde => 2-Aminomuconate semialdehyde. 2-Amino-3-carboxymuconate semialdehyde <=> 2-Aminomuconate semialdehyde + CO2 (R04323, EC 4.1.1.45). Catalysed by aminocarboxymuconate-semialdehyde decarboxylase: ACMSD (308340542).
* 2-Aminomuconate semialdehyde => 2-Aminomuconate. 2-Aminomuconate semialdehyde + NAD+ + H2O <=> 2-Aminomuconate + H+ + NADH (R03889, EC 1.2.1.32). Catalysed by aminomuconate-semialdehyde dehydrogenase: ALDH8A1 (308344626).
* 3-Hydroxyanthranilate => Cinnavalininate. 2 3-Hydroxyanthranilate + 4 Oxygen <=> Cinnavalininate + 2 Superoxide + 2 Hydrogen peroxide + 2 H+ (R02670, EC 1.11.1.6). Catalysed by catalase: CAT (308350565).
* Indole-3-acetaldehyde => Indole-3-acetate. Indole-3-acetaldehyde + NAD+ + H2O <=> Indole-3-acetate + NADH + H+ (R02678, EC 1.2.1.3). Catalysed by aldehyde dehydrogenase family 9 member A1: ALDH9A1 (308356263).
* L-Kynurenine => 4-(2-Aminophenyl)-2,4-dioxobutanoate. L-Kynurenine + 2-Oxoglutarate <=> 4-(2-Aminophenyl)-2,4-dioxobutanoate + L-Glutamate (R01956, EC 2.6.1.7). Catalysed by kynurenine---oxoglutarate transaminase / cysteine-S-conjugate beta-lyase / glutamine---phenylpyruvate transaminase: KYAT3 (308342547), KYAT1 (308352808); kynurenine/2-aminoadipate aminotransferase: AADAT (308338573).
* 3-Hydroxy-L-kynurenine => 4-(2-Amino-3-hydroxyphenyl)-2,4-dioxobutanoate. 3-Hydroxy-L-kynurenine + 2-Oxoglutarate <=> 4-(2-Amino-3-hydroxyphenyl)-2,4-dioxobutanoate + L-Glutamate (R04171, EC 2.6.1.7). Catalysed by kynurenine---oxoglutarate transaminase / cysteine-S-conjugate beta-lyase / glutamine---phenylpyruvate transaminase: KYAT3, KYAT1; kynurenine/2-aminoadipate aminotransferase: AADAT.
* 2-Oxoadipate => Glutaryl-CoA. 2-Oxoadipate + CoA + NAD+ <=> Glutaryl-CoA + CO2 + NADH + H+ (R01933, EC 1.2.1.-). Catalysed by dihydrolipoyl dehydrogenase: DLD (308352425).
* Crotonoyl-CoA => (S)-3-Hydroxybutanoyl-CoA. (S)-3-Hydroxybutanoyl-CoA <=> Crotonoyl-CoA + H2O (R03026, EC 4.2.1.17). Catalysed by enoyl-CoA hydratase: ECHS1 (308354691); enoyl-CoA hydratase / 3-hydroxyacyl-CoA dehydrogenase / 3,2-trans-enoyl-CoA isomerase: EHHADH (308341287); enoyl-CoA hydratase / long-chain 3-hydroxyacyl-CoA dehydrogenase: HADHA (308349026).
* (S)-3-Hydroxybutanoyl-CoA => Acetoacetyl-CoA. (S)-3-Hydroxybutanoyl-CoA + NAD+ <=> Acetoacetyl-CoA + NADH + H+ (R01975, EC 1.1.1.35). Catalysed by enoyl-CoA hydratase / 3-hydroxyacyl-CoA dehydrogenase / 3,2-trans-enoyl-CoA isomerase: EHHADH.
* 5-Hydroxy-L-tryptophan => 5-Hydroxy-N-formylkynurenine. 5-Hydroxy-L-tryptophan + Oxygen <=> 5-Hydroxy-N-formylkynurenine (R02702, EC 1.13.11.52). Catalysed by indoleamine 2,3-dioxygenase: IDO2.
* 5-Hydroxyindoleacetaldehyde => 5-Hydroxyindoleacetate. 5-Hydroxyindoleacetaldehyde + NAD+ + H2O <=> 5-Hydroxyindoleacetate + H+ + NADH (R04903, EC 1.2.1.3). Catalysed by aldehyde dehydrogenase family 9 member A1: ALDH9A1.
* 5-Hydroxyindoleacetaldehyde => 5-Hydroxyindoleacetate. 5-Hydroxyindoleacetaldehyde + Oxygen + H2O <=> 5-Hydroxyindoleacetate + Hydrogen peroxide (R04904, EC 1.2.3.1). Catalysed by aldehyde oxidase: LOC308340042 (308340042), LOC308340044 (308340044), LOC308340373 (308340373).
* Serotonin => Formyl-5-hydroxykynurenamine. Serotonin + Oxygen <=> Formyl-5-hydroxykynurenamine (R02909, EC 1.13.11.52). Catalysed by indoleamine 2,3-dioxygenase: IDO2.
* Melatonin => Formyl-N-acetyl-5-methoxykynurenamine. Melatonin + Oxygen <=> Formyl-N-acetyl-5-methoxykynurenamine (R03628, EC 1.13.11.52). Catalysed by indoleamine 2,3-dioxygenase: IDO2.
* Melatonin => 6-Hydroxymelatonin. Melatonin + [Reduced NADPH---hemoprotein reductase] + Oxygen <=> 6-Hydroxymelatonin + [Oxidized NADPH---hemoprotein reductase] + H2O (R03629, EC 1.14.14.1). Catalysed by cytochrome P450 family 1 subfamily A1: LOC308346441 (308346441); cytochrome P450 family 1 subfamily A2: LOC308346257 (308346257); cytochrome P450 family 1 subfamily B1: CYP1B1 (308349611).

## Modules complete in this genome
* NAD biosynthesis, tryptophan => quinolinate => NAD (M00912)
